IAA biosynthesis VI (via indole-3-acetamide)

Organism: Beta vulgaris
Source: Plant Reactome R-BVU-1119388; GO: obsolete indoleacetic acid biosynthetic process via tryptophan (GO:0009848)

Inferred computationally, by protein orthology, from the curated rice pathway; names of forms and residue numbers follow that pathway's proteins.

Part of: Hormone signaling, transport, and metabolism

Steps:

Reaction 1: indole acetamide hydrolase/amidase
Equation: indole-3-acetamide + H2O => IAA + NH3
Compartment: cytosol
Catalyst: LOC104890855, amidase activity (EC 3.5.1.4)
Where:
  IAA = indole-3-acetic acid

Members (1): LOC104890855